Organism: Cognatilysobacter lacus. Proteins placed by automatic annotation (unreviewed entries).

Other members. Genes: lspA (FW784_03295, A0A5D8ZA55)

Pathway: lipoprotein biosynthesis (signal peptide cleavage) (protein modification) in Cognatilysobacter lacus.
